Lyases: carbon-nitrogen lyases (EC 4.3) in the metabolic network rhea_SCHPO of Schizosaccharomyces pombe (strain 972 / ATCC 24843) (Fission yeast)

- D-serine ammonia-lyase: pyruvate + NH4(+) <=> D-serine [generic compartment 1]. Genes: SPOM_SPAC1039.06 or sry1. EC 4.3.1.18
- threonine ammonia-lyase: L-threonine <=> 2-oxobutanoate + NH4(+) [generic compartment 1]. Genes: tda1. EC 4.3.1.19
- ureidoglycolate lyase: urea + glyoxylate <=> (S)-ureidoglycolate [generic compartment 1]. Genes: dal1. EC 4.3.2.3
- argininosuccinate lyase: H(+) + fumarate + L-arginine <=> Argininosuccinic acid [generic compartment 1]. Genes: arg7 or arg41. EC 4.3.2.1
- L-serine ammonia-lyase: pyruvate + NH4(+) <=> L-serine [generic compartment 1]. Genes: sry1. EC 4.3.1.17
- imidazole glycerol-phosphate synthase: 5-amino-1-(5-phospho-beta-D-ribosyl)imidazole-4-carboxamide + D-erythro-1-(imidazol-4-yl)glycerol 3-phosphate + H(+) + L-glutamate <=> 5-[(5-phospho-1-deoxy-D-ribulos-1-ylimino)methylamino]-1-(5-phospho-beta-D-ribosyl)imidazole-4-carboxamide + L-glutamine [generic compartment 1]. Genes: his4. EC 4.3.2.10
- adenylosuccinate lyase: 5-amino-1-(5-phospho-beta-D-ribosyl)imidazole-4-carboxamide + fumarate <=> (2S)-2-[5-amino-1-(5-phospho-beta-D-ribosyl)imidazole-4-carboxamido]succinate [generic compartment 1]. Genes: ade8. EC 4.3.2.2
- adenylosuccinate lyase: N6-(1,2-Dicarboxyethyl)-AMP <=> AMP + 4 H(+) + fumarate [generic compartment 1]. Genes: ade8. EC 4.3.2.2
- pyridoxal 5'-phosphate synthase (glutamine hydrolyzing): aldehydo-D-ribose 5-phosphate + D-glyceraldehyde 3-phosphate + L-glutamine <=> pyridoxal 5'-phosphate + H(+) + L-glutamate + phosphate + 3 H2O [generic compartment 1]. Genes: snz1. EC 4.3.3.6
- glutathione-specific gamma-glutamylcyclotransferase: L-cysteinylglycine + 5-oxo-L-proline <=> glutathione [generic compartment 1]. Genes: ggg1. EC 4.3.2.7
